Pathway: Nicotinate and nicotinamide metabolism - Candidatus Nitrospira allomarina
KEGG pathway nall00760
Organism: Candidatus Nitrospira allomarina (Prokaryotes > Bacteria > Nitrospirota > Nitrospira)
Derived from the reference map by orthology, which does not show that the pathway is active here.
Class: Metabolism > Metabolism of cofactors and vitamins

NAD biosynthesis, aspartate => quinolinate => NAD (module M00115, complete in this genome)
Step 1: L-Aspartate => Iminoaspartate. L-Aspartate + Oxygen <=> Iminoaspartate + Hydrogen peroxide (R00481, EC 1.4.3.16). Catalysed by L-aspartate oxidase: nadB (PP769_01765).
Step 2: Iminoaspartate => Quinolinate. Quinolinate + 2 H2O + Orthophosphate <=> Iminoaspartate + Glycerone phosphate (R04292, EC 2.5.1.72). Catalysed by quinolinate synthase: nadA (PP769_00395).
Step 3: Quinolinate => Nicotinate D-ribonucleotide. Nicotinate D-ribonucleotide + Diphosphate + CO2 <=> Quinolinate + 5-Phospho-alpha-D-ribose 1-diphosphate (R03348, EC 2.4.2.19). Catalysed by nicotinate-nucleotide pyrophosphorylase (carboxylating): nadC (PP769_13540).
Step 4: Nicotinate D-ribonucleotide <=> Deamino-NAD+. ATP + Nicotinate D-ribonucleotide <=> Diphosphate + Deamino-NAD+ (R03005, EC 2.7.7.18). Catalysed by nicotinate-nucleotide adenylyltransferase: nadD (PP769_07705).
Step 5: Deamino-NAD+ => NAD+. ATP + Deamino-NAD+ + L-Glutamine + H2O <=> AMP + Diphosphate + NAD+ + L-Glutamate (R00257, EC 6.3.5.1). Catalysed by NAD+ synthase (glutamine-hydrolysing): PP769_07205.

Further reactions
* Maleic acid <=> Fumarate (R01087, EC 5.2.1.1). Catalysed by maleate isomerase: PP769_17410.
* Nicotinate D-ribonucleotide => Nicotinate D-ribonucleoside. Nicotinate D-ribonucleotide + H2O <=> Nicotinate D-ribonucleoside + Orthophosphate (R03346, EC 3.1.3.5). Catalysed by 5'/3'-nucleotidase: surE (PP769_02600); 5'-nucleotidase / UDP-sugar diphosphatase: PP769_01395.
* Deamino-NAD+ => Nicotinate D-ribonucleotide. Deamino-NAD+ + H2O <=> AMP + Nicotinate D-ribonucleotide (R03004, EC 3.6.1.9). Catalysed by nucleoside triphosphate diphosphatase: mazG (PP769_15490).
* Nicotinamide => Nicotinate. Nicotinamide + H2O <=> Nicotinate + Ammonia (R01268, EC 3.5.1.19). Catalysed by nicotinamidase/pyrazinamidase: PP769_02370.
* NAD+ => Nicotinamide D-ribonucleotide. NAD+ + H2O <=> AMP + Nicotinamide D-ribonucleotide (R00103, EC 3.6.1.9). Catalysed by nucleoside triphosphate diphosphatase: mazG.
* Nicotinamide D-ribonucleotide <=> NAD+. ATP + Nicotinamide D-ribonucleotide <=> Diphosphate + NAD+ (R00137, EC 2.7.7.18). Catalysed by nicotinate-nucleotide adenylyltransferase: nadD.
* NAD+ => NADP+. ATP + NAD+ <=> ADP + NADP+ (R00104, EC 2.7.1.23). Catalysed by NAD+ kinase: PP769_08000.
* NAD+ <=> NADP+. NADPH + NAD+ <=> NADP+ + NADH (R00112, EC 1.6.1.1). Catalysed by NAD(P) transhydrogenase: sthA (PP769_02830), sthA (PP769_13195), sthA (PP769_19175).
* NAD+ => Nicotinamide. NAD+ + Histone N6-acetyl-L-lysine + H2O <=> Nicotinamide + Histone-L-lysine + O-Acetyl-ADP-ribose + H+ (R10633, EC 2.3.1.286). Catalysed by NAD-dependent protein deacetylase/lipoamidase: PP769_15645.
* NAD+ => Nicotinamide. NAD+ + Protein N6-acetyl-L-lysine + H2O <=> Nicotinamide + Protein lysine + O-Acetyl-ADP-ribose + H+ (R10634, EC 2.3.1.286). Catalysed by NAD-dependent protein deacetylase/lipoamidase: PP769_15645.
* NAD+ <=> NADP+. NADPH + NAD+ + H+ <=> NADP+ + NADH + H+ (R13176, EC 7.1.1.1). Catalysed by proton-translocating NAD(P)+ transhydrogenase subunit alpha: PP769_03285, PP769_03290; proton-translocating NAD(P)+ transhydrogenase subunit beta: PP769_03280.
* Nicotinamide D-ribonucleotide => Nicotinamide-beta-riboside. Nicotinamide D-ribonucleotide + H2O <=> Nicotinamide-beta-riboside + Orthophosphate (R02323, EC 3.1.3.5). Catalysed by 5'/3'-nucleotidase: surE; 5'-nucleotidase / UDP-sugar diphosphatase: PP769_01395.

Modules complete in this genome
* NAD biosynthesis, aspartate => quinolinate => NAD (M00115)
